Glycolysis / Gluconeogenesis in Tannerella serpentiformis
Subsystem of 712710.42 (emmamglass/ProbioticsAndWomensHealth), a genome-scale metabolic model of Tannerella serpentiformis. It holds 21 reactions and 30 genes.
The model file names no subsystems; reactions are grouped by the subsystem or pathway that their identifiers have in BiGG, VMH, KEGG or MetaCyc, so a group may be only a fragment of its pathway.
Identifiers like toh:BCB71_04125 are KEGG genes, often of other species, which seem to stand in for this genome's matching genes.

1. 2-Phospho-D-glycerate 2,3-phosphomutase, EC 5.4.2.1, 5.4.2.11, 5.4.2.12
   3-Phosphoglycerate ⇌ 2-Phospho-D-glycerate  (cytosol)
   Genes: toh:BCB71_04125 or toh:BCB71_06595

2. 14-3-2-protein, EC 4.2.1.11
   2-Phospho-D-glycerate ⇌ H2O + Phosphoenolpyruvate  (cytosol)
   Genes: toh:BCB71_03505

3. ATP:pyruvate 2-O-phosphotransferase, EC 2.7.1.40
   ADP + Phosphoenolpyruvate + H+ ⇌ ATP + Pyruvate  (cytosol)
   Genes: toh:BCB71_02965

4. pyruvate synthase, EC 1.2.7.-, 1.2.7.1
   2 Oxidizedferredoxin + CoA + Pyruvate ⇌ CO2 + Acetyl-CoA + 2 Reducedferredoxin + H+  (cytosol)
   Genes: toh:BCB71_06255 or toh:BCB71_02275 or toh:BCB71_08370 or toh:BCB71_02270 or toh:BCB71_08365

5. Acetate--Coa Ligase (Adp-Forming), EC 6.2.1.13
   ATP + CoA + Acetate ⇌ ADP + Phosphate + Acetyl-CoA  (cytosol)
   Genes: pya:PYCH_07060

6. pyruvate dehydrogenase E1 component alpha subunit, EC 1.2.4.1, 2.2.1.6, 4.1.1.1
   Pyruvate + TPP + H+ → CO2 + 2-Hydroxyethyl-ThPP  (cytosol)
   Genes: toh:BCB71_00495 or toh:BCB71_00500

7. ATP:oxaloacetate carboxy-lyase (transphosphorylating), EC 4.1.1.49
   ATP + Oxaloacetate ⇌ ADP + CO2 + Phosphoenolpyruvate  (cytosol)
   Genes: toh:BCB71_08320

8. ATP:alpha-D-glucose 6-phosphotransferase, EC 2.7.1.1, 2.7.1.2
   ATP + ALPHA-D-GLUCOSE ⇌ ADP + H+ + 6-O-phosphonato-alpha-D-glucopyranose  (cytosol)
   Genes: toh:BCB71_10170 or myl:C3E77_01360

9. RXN-6182, EC 5.3.1.9
   6-O-phosphonato-alpha-D-glucopyranose ⇌ 6-O-phosphonato-beta-D-fructofuranose  (cytosol)
   Genes: toh:BCB71_04190

10. D-fructose 1,6-diphosphatase, EC 3.1.3.11
   1,6-di-O-phosphonato-beta-D-fructofuranose + H2O ⇌ 6-O-phosphonato-beta-D-fructofuranose + Phosphate  (cytosol)
   Genes: toh:BCB71_09095

11. 6-phosphofructokinase, EC 2.7.1.11
   ATP + 6-O-phosphonato-beta-D-fructofuranose ⇌ ADP + H+ + 1,6-di-O-phosphonato-beta-D-fructofuranose  (cytosol)
   Genes: toh:BCB71_11440 or toh:BCB71_10810

12. 1,6-Diphosphofructose aldolase, EC 4.1.2.13
   1,6-di-O-phosphonato-beta-D-fructofuranose ⇌ Glycerone-phosphate + Glyceraldehyde3-phosphate  (cytosol)
   Genes: toh:BCB71_04120 or msd:MYSTI_03261

13. Triosephosphate Isomerase, EC 5.3.1.1
   Glyceraldehyde3-phosphate ⇌ Glycerone-phosphate  (cytosol)
   Genes: peo:AS203_08950 or toh:BCB71_00445

14. 3-phosphoglyceraldehyde dehydrogenase, EC 1.2.1.12, 1.2.1.59
   NAD + Phosphate + Glyceraldehyde3-phosphate ⇌ NADH + H+ + 1,3-Bisphospho-D-glycerate  (cytosol)
   Genes: toh:BCB71_06470

15. 3-PGK, EC 2.7.2.3
   ATP + 3-Phosphoglycerate ⇌ 1,3-Bisphospho-D-glycerate + ADP  (cytosol)
   Genes: toh:BCB71_07095

16. Glucokinase, EC 2.7.1.1, 2.7.1.2
   beta-D-Glucose + ATP ⇌ ADP + H+ + beta-D-Glucose 6-phosphate  (cytosol)
   Genes: toh:BCB71_10170 or myl:C3E77_01360

17. Glucose-6-Phosphate Isomerase, EC 5.1.3.15, 5.3.1.9
   D-glucose-6-phosphate ⇌ beta-D-Glucose 6-phosphate  (cytosol)
   Genes: toh:BCB71_04190

18. Glucose-6-Phosphate Isomerase, EC 5.3.1.9
   beta-D-Glucose 6-phosphate ⇌ D-fructose-6-phosphate  (cytosol)
   Genes: toh:BCB71_04190

19. Phosphoglucomutase, EC 5.4.2.2, 5.4.2.5
   Glucose-1-phosphate ⇌ D-glucose-6-phosphate  (cytosol)
   Genes: toh:BCB71_08710 or salx:SALLE_v1c03860

20. Acetyl-Coa Synthetase, EC 6.2.1.1
   ATP + CoA + Acetate → PPi + AMP + Acetyl-CoA + H+  (cytosol)
   Genes: rch:RUM_09930 or toh:BCB71_10525

21. Enzyme N6-(Dihydrolipoyl)Lysine:Nad+ Oxidoreductase; Dihydrolipoyl Dehydrogenase, EC 1.8.1.4
   Dihydrolipoamide-E + NAD ⇌ Enzyme N6-(lipoyl)lysine + NADH + H+  (cytosol)
   Genes: toh:BCB71_05490